Glycerol degradation via glycerol kinase pathway in Pseudorhizobium banfieldiae

Class: Polyol metabolism. Proteins placed by automatic annotation (unreviewed entries).

Sub-pathway: sn-glycerol 3-phosphate from glycerol
Step 1 of 1: glycerol kinase (EC 2.7.1.30). Genes: glpK (NT26_2451, L0NGJ2)
  glycerol + ATP = sn-glycerol 3-phosphate + ADP + H(+) [RHEA:21644]
